Fatty acid biosynthesis in Caballeronia glebae

Class: Lipid metabolism. Proteins placed by automatic annotation (unreviewed entries).

Member: enoyl-[acyl-carrier-protein] reductase (NADH) (EC 1.3.1.9). Genes: AWB82_03381 (A0A158B1P9), AWB82_06033 (A0A158CZ26)
  a 2,3-saturated acyl-[ACP] + NAD(+) = a (2E)-enoyl-[ACP] + NADH + H(+) [RHEA:10240]
Member: beta-ketoacyl-[acyl-carrier-protein] synthase III (EC 2.3.1.180). Genes: fabH (AWB82_01200, A0A157ZUL9)
  malonyl-[ACP] + acetyl-CoA + H(+) = 3-oxobutanoyl-[ACP] + CO2 + CoA [RHEA:12080]
Member: 3-oxoacyl-[acyl-carrier-protein] reductase (EC 1.1.1.100). Genes: AWB82_01202 (A0A157ZT04)
  a (3R)-hydroxyacyl-[ACP] + NADP(+) = a 3-oxoacyl-[ACP] + NADPH + H(+) [RHEA:17397]
Member: beta-ketoacyl-[acyl-carrier-protein] synthase I (EC 2.3.1.41); beta-ketoacyl-[acyl-carrier-protein] synthase II (EC 2.3.1.179). Genes: AWB82_01204 (A0A157ZT09)
  a fatty acyl-[ACP] + malonyl-[ACP] + H(+) = a 3-oxoacyl-[ACP] + holo-[ACP] + CO2 [RHEA:22836]
  (9Z)-hexadecenoyl-[ACP] + malonyl-[ACP] + H(+) = 3-oxo-(11Z)-octadecenoyl-[ACP] + holo-[ACP] + CO2 [RHEA:55040]
Other members. Genes: acpP (AWB82_01203, A0A157ZSX1), AWB82_02395 (A0A158AHS9), AWB82_03286 (A0A158AZV6)
